Organism: Phyllostachys edulis
Source: MosobambooCyc enzyme list, placed on PMN pathways by enzyme name (computationally predicted pathway/genome database)

Reactions in order:
1. H+ + sulfate + ATP => adenosine 5'-phosphosulfate + diphosphate (EC 2.7.7.4)
   enzyme: sulfate adenylyltransferase, encoded by PH02Gene14065, PH02Gene36773, PH02Gene11311, PH02Gene41603, PH02Gene09694
2. adenosine 5'-phosphosulfate + ATP => H+ + 3'-phosphoadenylyl-sulfate + ADP (EC 2.7.1.25)
   enzyme: adenylyl-sulfate kinase, encoded by PH02Gene11907, PH02Gene30070, PH02Gene24292, PH02Gene37859, PH02Gene26620, PH02Gene26622

Genes (11): PH02Gene14065, PH02Gene36773, PH02Gene11311, PH02Gene41603, PH02Gene09694, PH02Gene11907, PH02Gene30070, PH02Gene24292, PH02Gene37859, PH02Gene26620, PH02Gene26622

Pathway name: sulfate activation for sulfonation

Identifier: PWY-5340
Synonyms: sulfation pathway
Pathway class: Sulfur Compound Metabolism; Metabolite Activation
Evidence in the reference record: experimental

Summary (from the reference record of this pathway):
General Background The sulfonation of biological compounds (sulfoconjugation) is a fundamental metabolic process, in which a sulfate group is added to an oxygen moiety to form a sulfate ester bond. The sulfonation of biomolecules occurs widely and results in a dramatic change in the physicochemical property of the sulfonated compounds. Sulfonated macromolecules such as a glycosaminoglycan, heparin or a glucosinolate are involved in many important processes, such as cell adhesion, hemostasis, the viscoelastic properties of connective tissue, and plant defense mechanisms. The sulfonation of tyrosine residues has been established as a post-translational modification for many secretory and membrane proteins (see MONOMER-12487) and sulfated versions of lipids such as sphingolipids and galactoglycerolipids are found in the brain, peripheral nerves, and reproductive tissues of mammals. In addition, sulfoconjugation is important in the biotransformation of many low molecular weight compounds such as neurotransmitters and hormones, including catecholamines, iodothyronines, and steroids, and in the production of plant secondary metabolites, such as glucosinolates. Another role for sulfonation is the detoxification and removal of drugs and xenobiotics compounds [PMID 9668121]. About This Pathway In the course of sulfonation, inorganic sulfate must be activated prior to being transferred to an acceptor molecule [PMID 13851709]. In many organisms, including plants and mammals, 3'-phosphoadenylyl-sulfate (PAPS) is used as the universal sulfonate donor for all sulfotransferase reactions [PMID 13575436, 6107250]. The activation of inorganic sulfate to form PAPS is achieved by the concerted action of two enzymes. The first step is catalyzed by CPLX0-7428 (also known as ATP-sulfurylase) and involves the reaction of inorganic sulfate with ATP to form adenosine 5'-phosphosulfate (APS) and inorganic pyrophosphate (PPi). This enzyme has an unfavorable equilibrium (Keq ~ 10^-7 M) in the direction of APS formation, and it has been postulated that the reaction is driven by the hydrolysis of PPi by a ubiquitous inorganic pyrophosphatase [PMID 2821345]. In Escherichia coli K12 it was found that the enzymes couples the formation of APS to hydrolysis of GTP [PMID 8117661]. The second step is catalyzed by CPLX0-7428 and involves the reaction of APS with ATP to form PAPS and ADP. It should be mentioned that in plants most of the APS is used for biosynthesis of L-cysteine and L-methionine via the further reduction of APS to sulfide (see sulfate reduction II (assimilatory)). In mammals, however, all of the APS is converted to PAPS and used for sulfonation. In bacteria, fungi, yeast and plants the two enzymes are found as separate polypeptide chains. In mammals the enzymes are physically linked on a single bifunctional protein [PMID 8180221]. For an extensive list of sulfonation reactions using 3'-phosphoadenylyl-sulfate, please look at that compound's page.
